L-serine biosynthesis in Pedobacter cryotolerans

Class: Amino-acid biosynthesis. Proteins placed by automatic annotation (unreviewed entries).

Sub-pathway: L-serine from 3-phospho-D-glycerate
Step 2 of 3: phosphoserine transaminase (EC 2.6.1.52). Genes: serC (FA045_04510, A0A4U1C873)
  O-phospho-L-serine + 2-oxoglutarate = 3-phosphooxypyruvate + L-glutamate [RHEA:14329]
  4-(phosphooxy)-L-threonine + 2-oxoglutarate = (R)-3-hydroxy-2-oxo-4-phosphooxybutanoate + L-glutamate [RHEA:16573]
